Chromatin organisation > post-translational histone modification > histone methylation > lysine methylation
Solanum tuberosum, MapMan bin assignment (Mercator4 v7, UniTato)

Identifier: 11.3.1.1
Parent bin: Chromatin organisation > post-translational histone modification > histone methylation
Child terms with annotated genes: Chromatin organisation > post-translational histone modification > histone methylation > lysine methylation > class-I histone methyltransferase activities (22); Chromatin organisation > post-translational histone modification > histone methylation > lysine methylation > COMPASS histone trimethylation complex (10); Chromatin organisation > post-translational histone modification > histone methylation > lysine methylation > class-III histone methyltransferase activities (4); 11 > 3 > 1 > 1 > 3 (5); Chromatin organisation > post-translational histone modification > histone methylation > lysine methylation > histone H3K36 methylation (9); Chromatin organisation > post-translational histone modification > histone methylation > lysine methylation > class-IV histone methyltransferase *(ATXR5/6) (2); 11 > 3 > 1 > 1 > 6 (5); Chromatin organisation > post-translational histone modification > histone methylation > lysine methylation > class-VI histone methyltransferase activities (6); Chromatin organisation > post-translational histone modification > histone methylation > lysine methylation > SET1-type histone methyltransferase *(ATXR7) (1); Chromatin organisation > post-translational histone modification > histone methylation > lysine methylation > atypical SET1-type histone methyltransferase *(ATXR3) (1); Chromatin organisation > post-translational histone modification > histone methylation > lysine methylation > histone H3K9 methylation (9)

Chromatin organisation > post-translational histone modification > histone methylation > lysine methylation > class-I histone methyltransferase activities (22):
Soltu.DM.01G024940, Soltu.DM.01G043650, Soltu.DM.01G046340, Soltu.DM.02G007530, Soltu.DM.03G005850, Soltu.DM.03G014360, Soltu.DM.03G021070, Soltu.DM.03G021600, Soltu.DM.03G032680, Soltu.DM.03G036060, Soltu.DM.04G031010, Soltu.DM.04G035980, Soltu.DM.05G004310, Soltu.DM.05G013340, Soltu.DM.06G028170, Soltu.DM.06G034560, Soltu.DM.07G025500, Soltu.DM.08G021750, Soltu.DM.09G027850, Soltu.DM.09G027930, Soltu.DM.11G016710, Soltu.DM.12G003120

Chromatin organisation > post-translational histone modification > histone methylation > lysine methylation > COMPASS histone trimethylation complex (10):
- Soltu.DM.01G013760
- Soltu.DM.01G013870
- Soltu.DM.01G035010
- Soltu.DM.01G036130
- Soltu.DM.02G018170
- Soltu.DM.02G023920
- Soltu.DM.02G027040
- Soltu.DM.03G022600
- Soltu.DM.09G019870
- Soltu.DM.11G019480

Chromatin organisation > post-translational histone modification > histone methylation > lysine methylation > class-III histone methyltransferase activities (4):
Soltu.DM.01G035010 Soltu.DM.03G022600 Soltu.DM.03G026380 Soltu.DM.09G031440

11 > 3 > 1 > 1 > 3 (5):
Soltu.DM.01G001770, Soltu.DM.04G024280, Soltu.DM.07G001180, Soltu.DM.07G004030, Soltu.DM.12G000190

Chromatin organisation > post-translational histone modification > histone methylation > lysine methylation > histone H3K36 methylation (9):
Soltu.DM.03G009980, Soltu.DM.04G024280, Soltu.DM.10G011010, Soltu.DM.10G011020, Soltu.DM.03G009970, Soltu.DM.01G028190, Soltu.DM.06G005600, Soltu.DM.06G016580, Soltu.DM.01G041540

Chromatin organisation > post-translational histone modification > histone methylation > lysine methylation > class-IV histone methyltransferase *(ATXR5/6) (2):
- Soltu.DM.11G008270
- Soltu.DM.03G022130

11 > 3 > 1 > 1 > 6 (5):
- Soltu.DM.01G026020
- Soltu.DM.02G029850
- Soltu.DM.06G034150
- Soltu.DM.09G022190
- Soltu.DM.09G027310

Chromatin organisation > post-translational histone modification > histone methylation > lysine methylation > class-VI histone methyltransferase activities (6):
Soltu.DM.03G010440, Soltu.DM.03G010460, Soltu.DM.05G005310, Soltu.DM.06G017500, Soltu.DM.07G017970, Soltu.DM.09G026630

Chromatin organisation > post-translational histone modification > histone methylation > lysine methylation > SET1-type histone methyltransferase *(ATXR7) (1):
- Soltu.DM.01G002580

Chromatin organisation > post-translational histone modification > histone methylation > lysine methylation > atypical SET1-type histone methyltransferase *(ATXR3) (1):
Soltu.DM.07G018390

Chromatin organisation > post-translational histone modification > histone methylation > lysine methylation > histone H3K9 methylation (9):
Soltu.DM.03G014300, Soltu.DM.01G018750, Soltu.DM.03G014260, Soltu.DM.08G023880, Soltu.DM.03G014270, Soltu.DM.06G018270, Soltu.DM.02G034600, Soltu.DM.01G040520, Soltu.DM.03G014280
